A KEGG organism pathway
Organism: Daucus carota (carrot) (Eukaryotes > Plants > Eudicots > Parsley family)
Genes are placed on KEGG's reference pathway by orthology. The organism may not use every step.

## Reactions
L-Asparaginyl-tRNA(Asn) => L-Aspartyl-tRNA(Asn). L-Asparaginyl-tRNA(Asn) + L-Glutamate + Orthophosphate + ADP <=> L-Aspartyl-tRNA(Asn) + L-Glutamine + ATP + H2O (R04212, EC 6.3.5.6). Catalysed by aspartyl-tRNA(Asn)/glutamyl-tRNA(Gln) amidotransferase subunit A: 108217664; aspartyl-tRNA(Asn)/glutamyl-tRNA(Gln) amidotransferase subunit B: 108205337; aspartyl-tRNA(Asn)/glutamyl-tRNA(Gln) amidotransferase subunit C: 108209866.
Glutaminyl-tRNA => L-Glutamyl-tRNA(Gln). Glutaminyl-tRNA + L-Glutamate + Orthophosphate + ADP <=> L-Glutamyl-tRNA(Gln) + L-Glutamine + ATP + H2O (R03905, EC 6.3.5.7). Catalysed by aspartyl-tRNA(Asn)/glutamyl-tRNA(Gln) amidotransferase subunit A: 108217664; aspartyl-tRNA(Asn)/glutamyl-tRNA(Gln) amidotransferase subunit B: 108205337; aspartyl-tRNA(Asn)/glutamyl-tRNA(Gln) amidotransferase subunit C: 108209866.
L-Glutamate => L-Glutamyl-tRNA(Glu). tRNA(Glu) + L-Glutamate + ATP <=> L-Glutamyl-tRNA(Glu) + Diphosphate + AMP (R05578, EC 6.1.1.17). Catalysed by glutamyl-tRNA synthetase: 108196302, 108205115, 108209786.

## Other genes on the map
trnA-UGC (88614314): tRNA-Ala [K14218]
trnA-UGC (88614339): tRNA-Ala [K14218]
trnR-UCU (88614230): tRNA-Arg [K14219]
trnR-ACG (88614318): tRNA-Arg [K14219]
trnR-ACG (88614335): tRNA-Arg [K14219]
trnN-guu (88614205): tRNA-Asn [K14220]
trnN-GUU (88614319): tRNA-Asn [K14220]
trnN-GUU (88614334): tRNA-Asn [K14220]
trnD-guc (88614180): tRNA-Asp [K14221]
trnD-GUC (88614242): tRNA-Asp [K14221]
trnC-gca (88614204): tRNA-Cys [K14222]
trnC-GCA (88614239): tRNA-Cys [K14222]
trnQ-uug (88614178): tRNA-Gln [K14223]
trnQ-UUG (88614225): tRNA-Gln [K14223]
trnE-uuc (88614188): tRNA-Glu [K14224]
trnE-UUC (88614244): tRNA-Glu [K14224]
trnG-gcc (88614179): tRNA-Gly [K14225]
trnG-GCC (88614229): tRNA-Gly [K14225]
trnG-GCC (88614250): tRNA-Gly [K14225]
trnH-gug (88614187): tRNA-His [K14226]
trnH-GUG (88614220): tRNA-His [K14226]
trnI-GAU (88614313): tRNA-Ile [K14227]
trnI-GAU (88614340): tRNA-Ile [K14227]
trnL-UAA (88614259): tRNA-Leu [K14228]
trnL-CAA (88614308): tRNA-Leu [K14228]
trnL-UAG (88614323): tRNA-Leu [K14228]
trnL-CAA (88614345): tRNA-Leu [K14228]
trnK-uuu (88614198): tRNA-Lys [K14229]
trnK-UUU (88614222): tRNA-Lys [K14229]
trnfM-cau (88614174): tRNA-Met [K14230]
trnM-cau (88614185): tRNA-Met [K14230]
trnM-cau (88614197): tRNA-Met [K14230]
trnM-cau (88614203): tRNA-Met [K14230]
trnfM-CAU (88614251): tRNA-Met [K14230]
trnM-CAU (88614265): tRNA-Met [K14230]
trnI-CAU (88614306): tRNA-Ile [K14230]
trnI-CAU (88614347): tRNA-Ile [K14230]
trnF-gaa (88614191): tRNA-Phe [K14231]
trnF-GAA (88614260): tRNA-Phe [K14231]
trnP-ugg (88614190): tRNA-Pro [K14232]
trnP-UGG (88614281): tRNA-Pro [K14232]
trnS-uga (88614163): tRNA-Ser [K14233]
trnS-gcu (88614192): tRNA-Ser [K14233]
trnS-GCU (88614228): tRNA-Ser [K14233]
trnS-UGA (88614248): tRNA-Ser [K14233]
trnS-GGA (88614256): tRNA-Ser [K14233]
trnT-GGU (88614245): tRNA-Thr [K14234]
trnT-UGU (88614258): tRNA-Thr [K14234]
trnW-cca (88614176): tRNA-Trp [K14235]
trnW-CCA (88614280): tRNA-Trp [K14235]
trnY-gua (88614206): tRNA-Tyr [K14236]
trnY-GUA (88614243): tRNA-Tyr [K14236]
trnV-UAC (88614264): tRNA-Val [K14237]
trnV-GAC (88614311): tRNA-Val [K14237]
trnV-GAC (88614342): tRNA-Val [K14237]

Name of this pathway: Aminoacyl-tRNA biosynthesis - Daucus carota (carrot)
KEGG pathway dcr00970
Class: Genetic Information Processing > Translation
